Organism: Trifolium pratense
Source: MapMan bin assignment (PLAZA 5.0)

Subgroup 1 (5):
TPR.G25701, TPR.G26116, TPR.G26084, TPR.G24316, TPR.G37911

Subgroup 2 (5):
TPR.G39018, TPR.G34710, TPR.G14612, TPR.G6336, TPR.G36837

Subgroup 3 (2):
TPR.G16923, TPR.G32287

Subgroup 4 (3):
TPR.G13881, TPR.G22971, TPR.G24810

MapMan bin: Cytoskeleton organisation > microfilament network > actin-membrane compartment interaction > NET-type actin-membrane nexus protein families
Identifier: 20.2.5.1
Parent bin: Cytoskeleton organisation > microfilament network > actin-membrane compartment interaction
Child terms with annotated genes: Cytoskeleton organisation > microfilament network > actin-membrane compartment interaction > NET-type actin-membrane nexus protein families > actin-binding protein (NET1) (5); Cytoskeleton organisation > microfilament network > actin-membrane compartment interaction > NET-type actin-membrane nexus protein families > actin-binding protein (NET2) (5); Cytoskeleton organisation > microfilament network > actin-membrane compartment interaction > NET-type actin-membrane nexus protein families > actin-binding protein (NET3) (2); Cytoskeleton organisation > microfilament network > actin-membrane compartment interaction > NET-type actin-membrane nexus protein families > actin-binding protein (NET4) (3)
